2792979.9 (emmamglass/bacterialvaginosis_interactions): Phenylalanine metabolism
Organism: Gardnerella swidsinskii
8 reactions and 11 genes.
The model file names no subsystems; reactions are grouped by the subsystem or pathway that their identifiers have in BiGG, VMH, KEGG or MetaCyc, so a group may be only a fragment of its pathway.
Gene identifiers with a prefix, such as vei:Veis_0353, appear to be sequence matches in KEGG and can belong to other species.

1. 2-phenylacetamide amidohydrolase, EC 3.5.1.4
   2-Phenylacetamide + H2O + H+ ⇌ NH3 + PACT  (cytosol)
   Genes: vei:Veis_0353 or lagg:B0E33_10030

2. Phenylacetate-Coa Ligase, EC 6.2.1.30
   PACT + ATP + CoA → Phenylacetyl-CoA + PPi + AMP + 2 H+  (cytosol)
   Genes: dba:Dbac_1405 or dov:DSCO28_35770 or dwd:DSCW_47150

3. trans-Cinnamate,NADH:oxygen oxidoreductase (2,3-hydroxylating), EC 1.14.12.19
   (E)-Cinnamate + NADH + O2 + H+ → cis-3-(3-Carboxyethenyl)-3,5-cyclohexadiene-1,2-diol + NAD  (cytosol)
   Genes: soh:D1869_14870

4. 3-phenylpropanoate,NADH:oxygen oxidoreductase (2,3-hydroxylating), EC 1.14.12.19
   Phenylpropanoate + NADH + O2 + H+ → cis-3-(3-carboxyethyl)-3,5-cyclohexadiene-1,2-diol + NAD  (cytosol)
   Genes: soh:D1869_14870

5. Acetaldehyde Dehydrogenase (Acetylating), EC 1.2.1.10
   Acetaldehyde + NAD + CoA ⇌ NADH + Acetyl-CoA + H+  (cytosol)
   Genes: gva:HMPREF0424_0254

6. Phenylalanine Transaminase, EC 2.6.1.1, 2.6.1.5, 2.6.1.57
   L-Glutamate + Phenylpyruvate ⇌ 2-Oxoglutarate + L-Phenylalanine  (cytosol)
   Genes: gva:HMPREF0424_1220 or gva:HMPREF0424_0235

7. N-Benzoylglycine amidohydrolase, EC 3.5.1.32
   Hippurate + H2O ⇌ Glycine + Benzoate  (cytosol)
   Genes: paf:PAM18_2040

8. Phenylpyruvate keto-enol-isomerase, EC 5.3.2.1
   Phenylpyruvate ⇌ enol-Phenylpyruvate  (cytosol)
   Genes: pmf:P9303_17651

Genes: dba:Dbac_1405, dov:DSCO28_35770, dwd:DSCW_47150, vei:Veis_0353, lagg:B0E33_10030, soh:D1869_14870, gva:HMPREF0424_0254, gva:HMPREF0424_1220, gva:HMPREF0424_0235, paf:PAM18_2040, pmf:P9303_17651